Protoheme biosynthesis in Bordetella genomosp. 13

Class: Porphyrin-containing compound metabolism. Proteins placed by automatic annotation (unreviewed entries).

Sub-pathway: protoheme from protoporphyrin-IX
Step 1 of 1: protoporphyrin ferrochelatase (EC 4.98.1.1); coproporphyrin ferrochelatase (EC 4.99.1.9). Genes: hemH (CAL15_18085, A0A1W6ZJM6)
  heme b + 2 H(+) = protoporphyrin IX + Fe(2+) [RHEA:22584]
  Fe-coproporphyrin III + 2 H(+) = coproporphyrin III + Fe(2+) [RHEA:49572]

Not placed at a step:
Other members. Genes: CAL15_09885 (A0A1W6ZBE0)
